Inflorescence development

Organism: Brassica rapa
Source: Plant Reactome R-BRA-8934088; GO: inflorescence development (GO:0010229)

Inferred computationally, by protein orthology, from the curated rice pathway; names of forms and residue numbers follow that pathway's proteins.

Parent pathway: Reproductive structure development
Contains the pathways:
- Long day regulated expression of florigens
- Short day regulated expression of florigens
- Transition from vegetative to reproductive shoot apical meristem

Members (sub-pathways included) (33): A01p008180.1_BraROA, A01p059530.1_BraROA, A02p006970.1_BraROA, A02p014190.1_BraROA, A02p018750.1_BraROA, A03p013400.1_BraROA, A03p027400.1_BraROA, A03p034780.1_BraROA, A03p045040.1_BraROA, A03p064600.1_BraROA, A04p015440.1_BraROA, A04p029650.1_BraROA, A04p030800.1_BraROA, A05p014520.1_BraROA, A05p042390.1_BraROA, A05p054970.1_BraROA, A06p035060.1_BraROA, A06p040520.1_BraROA, A06p048380.1_BraROA, A06p057080.1_BraROA, A07p011630.1_BraROA, A07p024870.1_BraROA, A07p025640.1_BraROA, A08p018960.1_BraROA, A08p026730.1_BraROA, A08p036930.1_BraROA, A09p081400.1_BraROA, A10p013340.1_BraROA, A10p024580.1_BraROA, A10p025320.1_BraROA, A10p029890.1_BraROA, A10p029900.1_BraROA, A10p039660.1_BraROA